Threonine biosynthesis in Devriesea agamarum IMP2

Genome GCF_900070355.1 (Actinomycetota); 3 of 3 orthologous groups present.

- ThrB, Homoserine kinase (COG0083; EC 2.7.1.39): BN1724_RS03610 (WP_058234270.1, 313 aa)
  L-homoserine + ATP = O-phospho-L-homoserine + ADP + H(+)
- SrkA, Homoserine kinase (COG2334; EC 2.7.1.39): BN1724_RS07165 (WP_058234805.1, 426 aa)
  L-homoserine + ATP = O-phospho-L-homoserine + ADP + H(+)
- ThrC, Threonine synthase (COG0498; EC 4.2.3.1): BN1724_RS03615 (WP_058235736.1, 353 aa)
  O-phospho-L-homoserine + H2O = L-threonine + phosphate
